Pathway: Cyanoamino acid metabolism - Flavobacterium cerinum
KEGG pathway fcu00460
Organism: Flavobacterium cerinum (Prokaryotes > Bacteria > Bacteroidota > Flavobacterium)
Derived from the reference map by orthology, which does not show that the pathway is active here.
Class: Metabolism > Metabolism of other amino acids

[Reactions]
* alpha-Aminopropiononitrile => Alanine. alpha-Aminopropiononitrile + 2 H2O <=> Alanine + Ammonia (R03542, EC 3.5.5.1). Catalysed by nitrilase: NOX80_13310.
* gamma-Amino-gamma-cyanobutanoate => Glutamate. gamma-Amino-gamma-cyanobutanoate + 2 H2O <=> Glutamate + Ammonia (R01887, EC 3.5.5.1). Catalysed by nitrilase: NOX80_13310.
* L-Asparagine => L-Aspartate. L-Asparagine + H2O <=> L-Aspartate + Ammonia (R00485, EC 3.5.1.1). Catalysed by L-asparaginase: NOX80_02145, NOX80_09100.
* Glycine <=> L-Serine. 5,10-Methylenetetrahydrofolate + Glycine + H2O <=> Tetrahydrofolate + L-Serine (R00945, EC 2.1.2.1). Catalysed by glycine hydroxymethyltransferase: NOX80_15595.
